Glycolysis in candidate division MSBL1 archaeon SCGC-AAA261F17

Class: Carbohydrate degradation. Proteins placed by automatic annotation (unreviewed entries).

Sub-pathway: pyruvate from D-glyceraldehyde 3-phosphate
Step 2 of 5: phosphoglycerate kinase (EC 2.7.2.3). Genes: pgk (AKJ44_00615, A0A133V7M0)
  (2R)-3-phosphoglycerate + ATP = (2R)-3-phospho-glyceroyl phosphate + ADP [RHEA:14801]
Step 3 of 5: phosphoglycerate mutase (2,3-diphosphoglycerate-dependent) (EC 5.4.2.11); phosphoglycerate mutase (2,3-diphosphoglycerate-independent) (EC 5.4.2.12). Genes: apgM (AKJ44_01890, A0A133V666)
  (2R)-2-phosphoglycerate = (2R)-3-phosphoglycerate [RHEA:15901]
Step 4 of 5: phosphopyruvate hydratase (EC 4.2.1.11). Genes: eno (AKJ44_02140, A0A133V5X6)
  (2R)-2-phosphoglycerate = phosphoenolpyruvate + H2O [RHEA:10164]
